# ENSCJAG00000004218
Organism: Callithrix jacchus

Ligands in cell-cell communication lists:
LGALS3BP: listed by ConnectomeDB2025; inferred from the human pair; PMID 25320078
NCAM1: listed by ConnectomeDB2025; inferred from the human pair; PMID 20203208